Pathway: Phenylalanine, tyrosine and tryptophan biosynthesis - Propionibacterium australiense
KEGG pathway paus00400
Organism: Propionibacterium australiense (Prokaryotes > Bacteria > Actinomycetota > Propionibacterium)
Genes are placed on KEGG's reference pathway by orthology. The organism may not use every step.
Class: Metabolism > Amino acid metabolism

Phenylalanine biosynthesis, chorismate => phenylpyruvate => phenylalanine (module M00024, complete in this genome)
1) Chorismate <=> Prephenate (R01715, EC 5.4.99.5). Catalysed by chorismate mutase: tyrA (NCTC13651_00846).
2) Prephenate => Phenylpyruvate. Prephenate <=> Phenylpyruvate + H2O + CO2 (R01373, EC 4.2.1.51). Catalysed by prephenate dehydratase: pheA (NCTC13651_00300).
3) Phenylpyruvate <=> L-Phenylalanine. L-Phenylalanine + 2-Oxoglutarate <=> Phenylpyruvate + L-Glutamate (R00694, EC 2.6.1.57, 2.6.1.9). Catalysed by histidinol-phosphate aminotransferase: hisC (NCTC13651_01365); aromatic-amino-acid transaminase: aspC_1 (NCTC13651_01086).

Tyrosine biosynthesis, chorismate => HPP => tyrosine (module M00025, complete in this genome)
1) Chorismate <=> Prephenate. Reaction R01715 (tyrA), as in step 1 of module M00024.
2) Prephenate <=> 3-(4-Hydroxyphenyl)pyruvate. Prephenate + NAD+ <=> 3-(4-Hydroxyphenyl)pyruvate + CO2 + NADH + H+ (R01728, EC 1.3.1.12). Catalysed by prephenate dehydrogenase: tyrC (NCTC13651_01283).
3) 3-(4-Hydroxyphenyl)pyruvate <=> L-Tyrosine. L-Tyrosine + 2-Oxoglutarate <=> 3-(4-Hydroxyphenyl)pyruvate + L-Glutamate (R00734, EC 2.6.1.57, 2.6.1.9). Catalysed by histidinol-phosphate aminotransferase: hisC; aromatic-amino-acid transaminase: aspC_1.

Shikimate pathway, phosphoenolpyruvate + erythrose-4P => chorismate (module M00022, partly present)
1) Phosphoenolpyruvate + D-Erythrose 4-phosphate => 2-Dehydro-3-deoxy-D-arabino-heptonate 7-phosphate. Phosphoenolpyruvate + D-Erythrose 4-phosphate + H2O <=> 2-Dehydro-3-deoxy-D-arabino-heptonate 7-phosphate + Orthophosphate (R01826, EC 2.5.1.54). Catalysed by 3-deoxy-7-phosphoheptulonate synthase: aroH (NCTC13651_00774).
2) 2-Dehydro-3-deoxy-D-arabino-heptonate 7-phosphate => 3-Dehydroquinate. 2-Dehydro-3-deoxy-D-arabino-heptonate 7-phosphate <=> 3-Dehydroquinate + Orthophosphate (R03083, EC 4.2.3.4). Catalysed by 3-dehydroquinate synthase: aroB_2 (NCTC13651_01338); shikimate kinase / 3-dehydroquinate synthase: aroB_1 (NCTC13651_01328).
3) 3-Dehydroquinate <=> 3-Dehydroshikimate. 3-Dehydroquinate <=> 3-Dehydroshikimate + H2O (R03084, EC 4.2.1.10). Catalysed by 3-dehydroquinate dehydratase I: aroD_1 (NCTC13651_00513), aroD_2 (NCTC13651_01325).
4) 3-Dehydroshikimate <=> Shikimate. Reaction R02413. No gene is listed for this step.
5) Shikimate => Shikimate 3-phosphate. ATP + Shikimate <=> ADP + Shikimate 3-phosphate (R02412, EC 2.7.1.71). Catalysed by shikimate kinase / 3-dehydroquinate synthase: aroB_1.
6) Shikimate 3-phosphate <=> 5-O-(1-Carboxyvinyl)-3-phosphoshikimate. Phosphoenolpyruvate + Shikimate 3-phosphate <=> Orthophosphate + 5-O-(1-Carboxyvinyl)-3-phosphoshikimate (R03460, EC 2.5.1.19). Catalysed by 3-phosphoshikimate 1-carboxyvinyltransferase: aroA (NCTC13651_01164).
7) 5-O-(1-Carboxyvinyl)-3-phosphoshikimate => Chorismate. 5-O-(1-Carboxyvinyl)-3-phosphoshikimate <=> Chorismate + Orthophosphate (R01714, EC 4.2.3.5). Catalysed by chorismate synthase: aroC (NCTC13651_01339).

Tryptophan biosynthesis, chorismate => tryptophan (module M00023, partly present)
1) Chorismate => Anthranilate. Chorismate + Ammonia <=> Anthranilate + Pyruvate + H2O (R00985, EC 4.1.3.27). Catalysed by anthranilate synthase component I: trpE (NCTC13651_01376). Alternatively: Chorismate + L-Glutamine <=> Anthranilate + Pyruvate + L-Glutamate (R00986, EC 4.1.3.27). Catalysed by anthranilate synthase component I: trpE.
2) Anthranilate <=> N-(5-Phospho-D-ribosyl)anthranilate. N-(5-Phospho-D-ribosyl)anthranilate + Diphosphate <=> Anthranilate + 5-Phospho-alpha-D-ribose 1-diphosphate (R01073, EC 2.4.2.18). Catalysed by anthranilate phosphoribosyltransferase: trpD (NCTC13651_00765).
3) N-(5-Phospho-D-ribosyl)anthranilate <=> 1-(2-Carboxyphenylamino)-1-deoxy-D-ribulose 5-phosphate (R03509, EC 5.3.1.24). Catalysed by phosphoribosyl isomerase A: priA_2 (NCTC13651_01362).
4) 1-(2-Carboxyphenylamino)-1-deoxy-D-ribulose 5-phosphate <=> Indoleglycerol phosphate. 1-(2-Carboxyphenylamino)-1-deoxy-D-ribulose 5-phosphate <=> Indoleglycerol phosphate + CO2 + H2O (R03508, EC 4.1.1.48). Catalysed by indole-3-glycerol phosphate synthase: trpC (NCTC13651_01375).
5) Indoleglycerol phosphate <=> L-Tryptophan. L-Serine + Indoleglycerol phosphate <=> L-Tryptophan + D-Glyceraldehyde 3-phosphate + H2O (R02722, EC 4.2.1.20). Catalysed by tryptophan synthase alpha chain: trpA (NCTC13651_01373); tryptophan synthase beta chain: trpB_1 (NCTC13651_01374); tryptophan synthase beta chain: trpB_2 (NCTC13651_02255).

Further reactions
  Prephenate => L-Arogenate. Oxaloacetate + L-Arogenate <=> L-Aspartate + Prephenate (R01731, EC 2.6.1.57). Catalysed by aromatic-amino-acid transaminase: aspC_1.
  L-Arogenate => L-Phenylalanine. L-Arogenate <=> L-Phenylalanine + H2O + CO2 (R00691, EC 4.2.1.51). Catalysed by prephenate dehydratase: pheA.
  Indoleglycerol phosphate <=> Indole. Indoleglycerol phosphate <=> Indole + D-Glyceraldehyde 3-phosphate (R02340, EC 4.2.1.20). Catalysed by tryptophan synthase alpha chain: trpA; tryptophan synthase beta chain: trpB_1; tryptophan synthase beta chain: trpB_2.
  Indole => L-Tryptophan. L-Serine + Indole <=> L-Tryptophan + H2O (R00674, EC 4.2.1.20). Catalysed by tryptophan synthase alpha chain: trpA; tryptophan synthase beta chain: trpB_1; tryptophan synthase beta chain: trpB_2.

Modules complete in this genome
  Phenylalanine biosynthesis, chorismate => phenylpyruvate => phenylalanine (M00024)
  Tyrosine biosynthesis, chorismate => HPP => tyrosine (M00025)
